Degradation of flavonoids - Niabella ginsenosidivorans
KEGG pathway nia00946
Organism: Niabella ginsenosidivorans (Prokaryotes > Bacteria > Bacteroidota > Niabella)
Projected from a reference pathway through KEGG orthologs, so not all of it need apply to this organism.
Class: Metabolism > Biosynthesis of other secondary metabolites

Flavonoids are polyphenolic compounds with the C6-C3-C6 skeleton structure. Natural flavonoids, including their O-glycoside and C-glycoside forms, are synthesized as plant secondary metabolites and thus ubiquitously found in foods of plant origin. Because of the potential health benefits of dietary flavonoids, there has been much interest in characterizing the involvement of gut microbiome and identifying key metabolites and their interactions. For example, equol metabolized from soy products is known to have estrogenic activity.

Reactions:
* Daidzin => Daidzein. Daidzin + H2O <=> Daidzein + beta-D-Glucose (R13051, EC 3.2.1.21). Catalysed by beta-glucosidase: A8C56_10475, A8C56_06315, A8C56_11270, A8C56_22685.
* Genistin => Genistein. Genistin + H2O <=> Genistein + beta-D-Glucose (R13052, EC 3.2.1.21). Catalysed by beta-glucosidase: A8C56_10475, A8C56_06315, A8C56_11270, A8C56_22685.
* Rutin => Isoquercitrin. Rutin + H2O <=> Isoquercitrin + beta-L-Rhamnose (R13063, EC 3.2.1.40). Catalysed by alpha-L-rhamnosidase: A8C56_18320, A8C56_01025, A8C56_23695, A8C56_20595, A8C56_04395, A8C56_17690, A8C56_20060, A8C56_09600, A8C56_09645, A8C56_09590, A8C56_03990, A8C56_04060.
* Isoquercitrin => Quercetin. Isoquercitrin + H2O <=> Quercetin + beta-D-Glucose (R13065, EC 3.2.1.21). Catalysed by beta-glucosidase: A8C56_10475, A8C56_06315, A8C56_11270, A8C56_22685.
* Naringin => Naringenin 7-O-beta-D-glucoside. Naringin + H2O <=> Naringenin 7-O-beta-D-glucoside + beta-L-Rhamnose (R13064, EC 3.2.1.40). Catalysed by alpha-L-rhamnosidase: A8C56_18320, A8C56_01025, A8C56_23695, A8C56_20595, A8C56_04395, A8C56_17690, A8C56_20060, A8C56_09600, A8C56_09645, A8C56_09590, A8C56_03990, A8C56_04060.
* Naringenin 7-O-beta-D-glucoside => Naringenin. Naringenin 7-O-beta-D-glucoside + H2O <=> Naringenin + beta-D-Glucose (R13081, EC 3.2.1.21). Catalysed by beta-glucosidase: A8C56_10475, A8C56_06315, A8C56_11270, A8C56_22685.

Compounds on the reference map, across all species:
Oxaloacetate; Quercetin; Naringenin; 4-Hydroxyphenylacetate; Phloretin; Dihydrokaempferol; 3,4-Dihydroxyphenylacetate; Apigenin; Luteolin; Taxifolin; Phloretate; Phloroglucinol; Isoquercitrin; Rutin; Eriodictyol; Kaempferol; Genistein; Naringenin 7-O-beta-D-glucoside; Genistin; Naringin; Daidzein; Daidzin; 3,4-Dihydroxyphenylpropanoate; Puerarin; 4-Hydroxycinnamoylmethane; Equol; Dihydrogenistein; Alphitonin; Maesopsin; (R)-Dihydrodaidzein; (S)-Dihydrodaidzein; (3S,4R)-Tetrahydrodaidzein; O-Desmethylangolensin; 6'-Hydroxy-O-desmethylangolensin; 3-Hydroxyphloretin; 5,7,8-Trihydroxy-2-(4-hydroxyphenyl)-2,3-dihydro-4H-chromen-4-one; (2E,4E)-2,4-Dihydroxy-4-[6-(4-hydroxyphenyl)-2,4-dioxodihydro-2H-pyran-3(4H)-ylidene]but-2-enoate; 5-(4-Hydroxyphenyl)-3-oxovalero-delta-lactone; 5-Hydroxy-5-(4-hydroxyphenyl)-3-oxopentanoate; 4-Hydroxy-4-(4-hydroxyphenyl)-butan-2-one

Related pathways:
* Citrate cycle (TCA cycle)
